UMP biosynthesis via salvage pathway in Paenibacillus macerans

Class: Pyrimidine metabolism. Proteins placed by automatic annotation (unreviewed entries).

Sub-pathway: UMP from uracil
Step 1 of 1: uracil phosphoribosyltransferase (EC 2.4.2.9). Genes: upp (DJ90_5404, A0A090XH82)
  UMP + diphosphate = 5-phospho-alpha-D-ribose 1-diphosphate + uracil [RHEA:13017]

Sub-pathway: UMP from uridine
Step 1 of 1: uridine/cytidine kinase (EC 2.7.1.48). Genes: udk (DJ90_5237, A0A090XG24)
  cytidine + ATP = CMP + ADP + H(+) [RHEA:24674]
  uridine + ATP = UMP + ADP + H(+) [RHEA:16825]
